Creatine biosynthesis in Pedionomus torquatus

Class: Amine and polyamine biosynthesis. Proteins placed by automatic annotation (unreviewed entries).

Sub-pathway: creatine from L-arginine and glycine
Step 1 of 2: glycine amidinotransferase (EC 2.1.4.1). Genes: Gatm (PEDTOR_R10136, A0A7K6P101)
  L-arginine + glycine = guanidinoacetate + L-ornithine [RHEA:13201]
